3-deoxy-D-manno-octulosonate biosynthesis in Flavobacterium fryxellicola

Class: Carbohydrate biosynthesis. Proteins placed by automatic annotation (unreviewed entries).

Sub-pathway: 3-deoxy-D-manno-octulosonate from D-ribulose 5-phosphate
Step 2 of 3: 3-deoxy-8-phosphooctulonate synthase (EC 2.5.1.55). Genes: FBFR_03440 (A0A167YU21)
  D-arabinose 5-phosphate + phosphoenolpyruvate + H2O = 3-deoxy-alpha-D-manno-2-octulosonate-8-phosphate + phosphate [RHEA:14053]
